Pathway: Ascorbate and aldarate metabolism - Qipengyuania soli
KEGG pathway qso00053
Organism: Qipengyuania soli (Prokaryotes > Bacteria > Alphaproteobacteria > Qipengyuania)
Derived from the reference map by orthology, which does not show that the pathway is active here.
Class: Metabolism > Carbohydrate metabolism

## UDP-GlcA/GalA biosynthesis, UDP-Glc => UDP-GlcA => UDP-GalA (module M00999, complete in this genome)
(1) UDP-glucose => UDP-glucuronate. UDP-glucose + H2O + 2 NAD+ <=> UDP-glucuronate + 2 NADH + 2 H+ (R00286, EC 1.1.1.22). Catalysed by UDPglucose 6-dehydrogenase: IRL76_07415.
(2) UDP-glucuronate <=> UDP-D-galacturonate (R01385, EC 5.1.3.6). Catalysed by UDP-glucuronate 4-epimerase: IRL76_07410.

## Further reactions
D-Glucuronolactone <=> D-Glucarate. D-Glucuronolactone + NAD+ + 2 H2O <=> D-Glucarate + NADH + H+ (R02957, EC 1.2.1.3). Catalysed by aldehyde dehydrogenase (NAD+): IRL76_10905.
2,5-Dioxopentanoate <=> 2-Oxoglutarate. 2,5-Dioxopentanoate + NADP+ + H2O <=> 2-Oxoglutarate + NADPH + H+ (R00264, EC 1.2.1.3). Catalysed by aldehyde dehydrogenase (NAD+): IRL76_10905.

## Modules complete in this genome
UDP-GlcA/GalA biosynthesis, UDP-Glc => UDP-GlcA => UDP-GalA (M00999)
